SREK1: predicted functional interactions
Reactome functional interaction network. Organism: Homo sapiens.

SREK1 has a predicted functional interaction (classifier score) with ARL6IP4 (0.91), CELF1 (0.91), CPSF6 (0.89), DDX23 (0.91), EFTUD2 (0.91), HNRNPA3 (0.96), HNRNPH1 (0.95), PNN (0.90), PPWD1 (0.91), PRPF38B (0.89), PUF60 (0.92), RBM10 (0.93), RBM25 (0.95), RBM39 (0.93), RNPS1 (0.92), SF3A3 (0.91), SFPQ (0.89), SNRNP40 (0.91), SNRPA1 (0.91), SRSF10 (0.88), SRSF11 (0.94), SRSF3 (0.92), SRSF4 (0.92), SRSF5 (0.92), SRSF6 (0.92), SRSF8 (0.96), SRSF9 (0.92), TRA2B (0.92), ZRANB2 (0.92).